Galactose metabolism in Flavobacterium segetis

Class: Carbohydrate metabolism. Proteins placed by automatic annotation (unreviewed entries).

Member: UDP-glucose--hexose-1-phosphate uridylyltransferase (EC 2.7.7.12). Genes: SAMN05444396_10823 (A0A1M5ISL5)
  alpha-D-galactose 1-phosphate + UDP-alpha-D-glucose = alpha-D-glucose 1-phosphate + UDP-alpha-D-galactose [RHEA:13989]
Member: UDP-glucose 4-epimerase (EC 5.1.3.2). Genes: SAMN05444396_104324 (A0A1M5H2A5), SAMN05444396_10822 (A0A1M5IRH3)
  UDP-alpha-D-glucose = UDP-alpha-D-galactose [RHEA:22168]
